L-histidine degradation into L-glutamate in Shewanella benthica KT99

Class: Amino-acid degradation. Proteins placed by automatic annotation (unreviewed entries).

Sub-pathway: N-formimidoyl-L-glutamate from L-histidine
Step 1 of 3: histidine ammonia-lyase (EC 4.3.1.3). Genes: hutH (KT99_01821, A9D4Z5)
  L-histidine = trans-urocanate + NH4(+) [RHEA:21232]
Step 2 of 3: urocanate hydratase (EC 4.2.1.49). Genes: hutU (KT99_01816, A9D4Z2)
  4-imidazolone-5-propanoate = trans-urocanate + H2O [RHEA:13101]
Step 3 of 3: imidazolonepropionase (EC 3.5.2.7). Genes: hutI (KT99_01806, A9D4Y4)
  4-imidazolone-5-propanoate + H2O = N-formimidoyl-L-glutamate [RHEA:23660]
